A KEGG organism pathway
Organism: Cavia porcellus (domestic guinea pig) (Eukaryotes > Animals > Mammals > Rodents)
The steps and any description are KEGG's general ones. This genome's genes are matched to them by orthology.

Reaction sequence 1
Step 1: Acetyl-[acyl-carrier protein] + Malonyl-[acyl-carrier protein] => Acetoacetyl-[acp]. Acetyl-[acyl-carrier protein] + Malonyl-[acyl-carrier protein] <=> Acetoacetyl-[acp] + CO2 + Acyl-carrier protein (R04355, EC 2.3.1.179, 2.3.1.85). Catalysed by fatty acid synthase, animal type: Fasn (100714828); 3-oxoacyl-[acyl-carrier-protein] synthase II: Oxsm (100720851).
Step 2: Acetoacetyl-[acp] <=> (3R)-3-Hydroxybutanoyl-[acyl-carrier protein]. (3R)-3-Hydroxybutanoyl-[acyl-carrier protein] + NADP+ <=> Acetoacetyl-[acp] + NADPH + H+ (R04533, EC 2.3.1.85, 1.1.1.-). Catalysed by fatty acid synthase, animal type: Fasn; carbonyl reductase 4 / 3-oxoacyl-[acyl-carrier protein] reductase beta subunit: Cbr4 (100729071).
Step 3: (3R)-3-Hydroxybutanoyl-[acyl-carrier protein] <=> But-2-enoyl-[acyl-carrier protein]. (3R)-3-Hydroxybutanoyl-[acyl-carrier protein] <=> But-2-enoyl-[acyl-carrier protein] + H2O (R04428, EC 2.3.1.85, 4.2.1.-). Catalysed by fatty acid synthase, animal type: Fasn; 3-hydroxyacyl-thioester dehydratase, animal type: Htd2 (111754587).
Step 4: But-2-enoyl-[acyl-carrier protein] <=> Butyryl-[acp]. Butyryl-[acp] + NADP+ <=> But-2-enoyl-[acyl-carrier protein] + NADPH + H+ (R04430, EC 2.3.1.85, 1.3.1.-). Catalysed by fatty acid synthase, animal type: Fasn; mitochondrial enoyl-[acyl-carrier protein] reductase / trans-2-enoyl-CoA reductase: Mecr (100715702).
Step 5: Butyryl-[acp] + Malonyl-[acyl-carrier protein] => 3-Oxohexanoyl-[acp]. Butyryl-[acp] + Malonyl-[acyl-carrier protein] <=> 3-Oxohexanoyl-[acp] + CO2 + Acyl-carrier protein (R04952, EC 2.3.1.179, 2.3.1.85). Catalysed by fatty acid synthase, animal type: Fasn; 3-oxoacyl-[acyl-carrier-protein] synthase II: Oxsm.
Step 6: 3-Oxohexanoyl-[acp] <=> (3R)-3-Hydroxyhexanoyl-[acyl-carrier protein]. (3R)-3-Hydroxyhexanoyl-[acyl-carrier protein] + NADP+ <=> 3-Oxohexanoyl-[acp] + NADPH + H+ (R04953, EC 2.3.1.85, 1.1.1.-). Catalysed by fatty acid synthase, animal type: Fasn; carbonyl reductase 4 / 3-oxoacyl-[acyl-carrier protein] reductase beta subunit: Cbr4.
Step 7: (3R)-3-Hydroxyhexanoyl-[acyl-carrier protein] <=> trans-Hex-2-enoyl-[acp]. (3R)-3-Hydroxyhexanoyl-[acyl-carrier protein] <=> trans-Hex-2-enoyl-[acp] + H2O (R04954, EC 2.3.1.85, 4.2.1.-). Catalysed by fatty acid synthase, animal type: Fasn; 3-hydroxyacyl-thioester dehydratase, animal type: Htd2.
Step 8: trans-Hex-2-enoyl-[acp] <=> Hexanoyl-[acp]. Hexanoyl-[acp] + NADP+ <=> trans-Hex-2-enoyl-[acp] + NADPH + H+ (R04956, EC 2.3.1.85, 1.3.1.-). Catalysed by fatty acid synthase, animal type: Fasn; mitochondrial enoyl-[acyl-carrier protein] reductase / trans-2-enoyl-CoA reductase: Mecr.
Step 9: Hexanoyl-[acp] + Malonyl-[acyl-carrier protein] => 3-Oxooctanoyl-[acp]. Hexanoyl-[acp] + Malonyl-[acyl-carrier protein] <=> 3-Oxooctanoyl-[acp] + CO2 + Acyl-carrier protein (R04957, EC 2.3.1.179, 2.3.1.85). Catalysed by fatty acid synthase, animal type: Fasn; 3-oxoacyl-[acyl-carrier-protein] synthase II: Oxsm.
Step 10: 3-Oxooctanoyl-[acp] <=> (3R)-3-Hydroxyoctanoyl-[acyl-carrier protein]. (3R)-3-Hydroxyoctanoyl-[acyl-carrier protein] + NADP+ <=> 3-Oxooctanoyl-[acp] + NADPH + H+ (R04536, EC 2.3.1.85, 1.1.1.-). Catalysed by fatty acid synthase, animal type: Fasn; carbonyl reductase 4 / 3-oxoacyl-[acyl-carrier protein] reductase beta subunit: Cbr4.
Step 11: (3R)-3-Hydroxyoctanoyl-[acyl-carrier protein] <=> trans-Oct-2-enoyl-[acp]. (3R)-3-Hydroxyoctanoyl-[acyl-carrier protein] <=> trans-Oct-2-enoyl-[acp] + H2O (R04537, EC 2.3.1.85, 4.2.1.-). Catalysed by fatty acid synthase, animal type: Fasn; 3-hydroxyacyl-thioester dehydratase, animal type: Htd2.
Step 12: trans-Oct-2-enoyl-[acp] <=> Octanoyl-[acp]. Octanoyl-[acp] + NADP+ <=> trans-Oct-2-enoyl-[acp] + NADPH + H+ (R04959, EC 2.3.1.85, 1.3.1.-). Catalysed by fatty acid synthase, animal type: Fasn; mitochondrial enoyl-[acyl-carrier protein] reductase / trans-2-enoyl-CoA reductase: Mecr.
Step 13: Octanoyl-[acp] + Malonyl-[acyl-carrier protein] => 3-Oxodecanoyl-[acp]. Octanoyl-[acp] + Malonyl-[acyl-carrier protein] <=> 3-Oxodecanoyl-[acp] + CO2 + Acyl-carrier protein (R04960, EC 2.3.1.179, 2.3.1.85). Catalysed by fatty acid synthase, animal type: Fasn; 3-oxoacyl-[acyl-carrier-protein] synthase II: Oxsm.
Step 14: 3-Oxodecanoyl-[acp] <=> (3R)-3-Hydroxydecanoyl-[acyl-carrier protein]. (3R)-3-Hydroxydecanoyl-[acyl-carrier protein] + NADP+ <=> 3-Oxodecanoyl-[acp] + NADPH (R04534, EC 2.3.1.85, 1.1.1.-). Catalysed by fatty acid synthase, animal type: Fasn; carbonyl reductase 4 / 3-oxoacyl-[acyl-carrier protein] reductase beta subunit: Cbr4.
Step 15: (3R)-3-Hydroxydecanoyl-[acyl-carrier protein] <=> trans-Dec-2-enoyl-[acp]. (3R)-3-Hydroxydecanoyl-[acyl-carrier protein] <=> trans-Dec-2-enoyl-[acp] + H2O (R04535, EC 2.3.1.85, 4.2.1.-). Catalysed by fatty acid synthase, animal type: Fasn; 3-hydroxyacyl-thioester dehydratase, animal type: Htd2.
Step 16: trans-Dec-2-enoyl-[acp] <=> Decanoyl-[acp]. Decanoyl-[acp] + NADP+ <=> trans-Dec-2-enoyl-[acp] + NADPH + H+ (R04962, EC 2.3.1.85, 1.3.1.-). Catalysed by fatty acid synthase, animal type: Fasn; mitochondrial enoyl-[acyl-carrier protein] reductase / trans-2-enoyl-CoA reductase: Mecr.
Step 17: Decanoyl-[acp] + Malonyl-[acyl-carrier protein] => 3-Oxododecanoyl-[acp]. Decanoyl-[acp] + Malonyl-[acyl-carrier protein] <=> 3-Oxododecanoyl-[acp] + CO2 + Acyl-carrier protein (R04963, EC 2.3.1.179, 2.3.1.85). Catalysed by fatty acid synthase, animal type: Fasn; 3-oxoacyl-[acyl-carrier-protein] synthase II: Oxsm.
Step 18: 3-Oxododecanoyl-[acp] <=> (3R)-3-Hydroxydodecanoyl-[acyl-carrier protein]. (3R)-3-Hydroxydodecanoyl-[acyl-carrier protein] + NADP+ <=> 3-Oxododecanoyl-[acp] + NADPH + H+ (R04964, EC 2.3.1.85, 1.1.1.-). Catalysed by fatty acid synthase, animal type: Fasn; carbonyl reductase 4 / 3-oxoacyl-[acyl-carrier protein] reductase beta subunit: Cbr4.
Step 19: (3R)-3-Hydroxydodecanoyl-[acyl-carrier protein] <=> trans-Dodec-2-enoyl-[acp]. (3R)-3-Hydroxydodecanoyl-[acyl-carrier protein] <=> trans-Dodec-2-enoyl-[acp] + H2O (R04965, EC 2.3.1.85, 4.2.1.-). Catalysed by fatty acid synthase, animal type: Fasn; 3-hydroxyacyl-thioester dehydratase, animal type: Htd2.
Step 20: trans-Dodec-2-enoyl-[acp] <=> Dodecanoyl-[acyl-carrier protein]. Dodecanoyl-[acyl-carrier protein] + NADP+ <=> trans-Dodec-2-enoyl-[acp] + NADPH + H+ (R04725, EC 2.3.1.85, 1.3.1.-). Catalysed by fatty acid synthase, animal type: Fasn; mitochondrial enoyl-[acyl-carrier protein] reductase / trans-2-enoyl-CoA reductase: Mecr.
Step 21: Dodecanoyl-[acyl-carrier protein] + Malonyl-[acyl-carrier protein] => 3-Oxotetradecanoyl-[acp]. Dodecanoyl-[acyl-carrier protein] + Malonyl-[acyl-carrier protein] <=> 3-Oxotetradecanoyl-[acp] + CO2 + Acyl-carrier protein (R04726, EC 2.3.1.179, 2.3.1.85). Catalysed by fatty acid synthase, animal type: Fasn; 3-oxoacyl-[acyl-carrier-protein] synthase II: Oxsm.
Step 22: 3-Oxotetradecanoyl-[acp] <=> (3R)-3-Hydroxytetradecanoyl-[acyl-carrier protein]. (3R)-3-Hydroxytetradecanoyl-[acyl-carrier protein] + NADP+ <=> 3-Oxotetradecanoyl-[acp] + NADPH + H+ (R04566, EC 2.3.1.85, 1.1.1.-). Catalysed by fatty acid synthase, animal type: Fasn; carbonyl reductase 4 / 3-oxoacyl-[acyl-carrier protein] reductase beta subunit: Cbr4.
Step 23: (3R)-3-Hydroxytetradecanoyl-[acyl-carrier protein] <=> trans-Tetradec-2-enoyl-[acp]. (3R)-3-Hydroxytetradecanoyl-[acyl-carrier protein] <=> trans-Tetradec-2-enoyl-[acp] + H2O (R04568, EC 2.3.1.85, 4.2.1.-). Catalysed by fatty acid synthase, animal type: Fasn; 3-hydroxyacyl-thioester dehydratase, animal type: Htd2.
Step 24: trans-Tetradec-2-enoyl-[acp] <=> Tetradecanoyl-[acp]. Tetradecanoyl-[acp] + NADP+ <=> trans-Tetradec-2-enoyl-[acp] + NADPH + H+ (R04967, EC 2.3.1.85, 1.3.1.-). Catalysed by fatty acid synthase, animal type: Fasn; mitochondrial enoyl-[acyl-carrier protein] reductase / trans-2-enoyl-CoA reductase: Mecr.
Step 25: Tetradecanoyl-[acp] + Malonyl-[acyl-carrier protein] => 3-Oxohexadecanoyl-[acp]. Tetradecanoyl-[acp] + Malonyl-[acyl-carrier protein] <=> 3-Oxohexadecanoyl-[acp] + CO2 + Acyl-carrier protein (R04968, EC 2.3.1.179, 2.3.1.85). Catalysed by fatty acid synthase, animal type: Fasn; 3-oxoacyl-[acyl-carrier-protein] synthase II: Oxsm.
Step 26: 3-Oxohexadecanoyl-[acp] <=> (3R)-3-Hydroxypalmitoyl-[acyl-carrier protein]. (3R)-3-Hydroxypalmitoyl-[acyl-carrier protein] + NADP+ <=> 3-Oxohexadecanoyl-[acp] + NADPH + H+ (R04543, EC 2.3.1.85, 1.1.1.-). Catalysed by fatty acid synthase, animal type: Fasn; carbonyl reductase 4 / 3-oxoacyl-[acyl-carrier protein] reductase beta subunit: Cbr4.
Step 27: (3R)-3-Hydroxypalmitoyl-[acyl-carrier protein] <=> trans-Hexadec-2-enoyl-[acp]. (3R)-3-Hydroxypalmitoyl-[acyl-carrier protein] <=> trans-Hexadec-2-enoyl-[acp] + H2O (R04544, EC 2.3.1.85, 4.2.1.-). Catalysed by fatty acid synthase, animal type: Fasn; 3-hydroxyacyl-thioester dehydratase, animal type: Htd2.
Step 28: trans-Hexadec-2-enoyl-[acp] <=> Hexadecanoyl-[acp]. Hexadecanoyl-[acp] + NADP+ <=> trans-Hexadec-2-enoyl-[acp] + NADPH + H+ (R04970, EC 2.3.1.85, 1.3.1.-). Catalysed by fatty acid synthase, animal type: Fasn; mitochondrial enoyl-[acyl-carrier protein] reductase / trans-2-enoyl-CoA reductase: Mecr.

Reaction sequence 2
Step 1: Acetyl-CoA <=> Malonyl-CoA. ATP + Acetyl-CoA + HCO3- <=> ADP + Orthophosphate + Malonyl-CoA (R00742, EC 6.4.1.2). Catalysed by acetyl-CoA carboxylase / biotin carboxylase 2: Acacb (100728089); acetyl-CoA carboxylase / biotin carboxylase 1: Acaca (100733410).
Step 2: Malonyl-CoA => Malonyl-[acyl-carrier protein]. Malonyl-CoA + Acyl-carrier protein <=> CoA + Malonyl-[acyl-carrier protein] (R01626, EC 2.3.1.39, 2.3.1.85). Catalysed by [acyl-carrier-protein] S-malonyltransferase: Mcat (100725844); fatty acid synthase, animal type: Fasn.
Step 3: From the substrate of step 1: Acetyl-CoA => Acetyl-[acyl-carrier protein]. Acetyl-CoA + Acyl-carrier protein <=> CoA + Acetyl-[acyl-carrier protein] (R01624, EC 2.3.1.85). Catalysed by fatty acid synthase, animal type: Fasn.
Step 4: Acetyl-[acyl-carrier protein] + Malonyl-[acyl-carrier protein] => Acetoacetyl-[acp]. Reaction R04355 (Fasn, Oxsm), as in step 1 of reaction sequence 1.

Further reactions
- Hexadecanoic acid => Palmitoyl-CoA. ATP + Hexadecanoic acid + CoA <=> AMP + Palmitoyl-CoA + Diphosphate (R01280, EC 6.2.1.3). Catalysed by long-chain-fatty-acid---CoA ligase: Acsl1 (100135469), Acsl5 (100379229), Acsl6 (100718006), Acsl4 (100722621), Acsl3 (100730703); long-chain-fatty-acid---CoA ligase: 100722851, 100723127, Acsbg1 (100729604).
- Acyl-[acyl-carrier protein] + Malonyl-[acyl-carrier protein] => 3-Oxoacyl-[acyl-carrier protein]. Acyl-[acyl-carrier protein] + Malonyl-[acyl-carrier protein] <=> 3-Oxoacyl-[acyl-carrier protein] + CO2 + Acyl-carrier protein (R02768, EC 2.3.1.179). Catalysed by 3-oxoacyl-[acyl-carrier-protein] synthase II: Oxsm.
- 3-Oxoacyl-[acyl-carrier protein] <=> (3R)-3-Hydroxyacyl-[acyl-carrier protein]. (3R)-3-Hydroxyacyl-[acyl-carrier protein] + NADP+ <=> 3-Oxoacyl-[acyl-carrier protein] + NADPH + H+ (R02767, EC 1.1.1.-). Catalysed by carbonyl reductase 4 / 3-oxoacyl-[acyl-carrier protein] reductase beta subunit: Cbr4.
- (3R)-3-Hydroxyacyl-[acyl-carrier protein] <=> trans-2,3-Dehydroacyl-[acyl-carrier protein]. (3R)-3-Hydroxyacyl-[acyl-carrier protein] <=> trans-2,3-Dehydroacyl-[acyl-carrier protein] + H2O (R10208, EC 4.2.1.-). Catalysed by 3-hydroxyacyl-thioester dehydratase, animal type: Htd2.
- trans-2,3-Dehydroacyl-[acyl-carrier protein] <=> Acyl-[acyl-carrier protein]. Acyl-[acyl-carrier protein] + NADP+ <=> trans-2,3-Dehydroacyl-[acyl-carrier protein] + NADPH + H+ (R01404, EC 1.3.1.-). Catalysed by fatty acid synthase, animal type: Fasn; mitochondrial enoyl-[acyl-carrier protein] reductase / trans-2-enoyl-CoA reductase: Mecr.
- Hexadecanoyl-[acp] + Malonyl-[acyl-carrier protein] => 3-Oxostearoyl-[acp]. Hexadecanoyl-[acp] + Malonyl-[acyl-carrier protein] <=> 3-Oxostearoyl-[acp] + Acyl-carrier protein + CO2 (R07762, EC 2.3.1.179). Catalysed by 3-oxoacyl-[acyl-carrier-protein] synthase II: Oxsm.
- Octanoyl-[acp] => Octanoic acid. Octanoyl-[acp] + H2O <=> Acyl-carrier protein + Octanoic acid (R08157, EC 3.1.2.21). Catalysed by medium-chain acyl-[acyl-carrier-protein] hydrolase: Olah (100730585).
- Decanoyl-[acp] => Decanoic acid. Decanoyl-[acp] + H2O <=> Acyl-carrier protein + Decanoic acid (R08158, EC 3.1.2.21). Catalysed by medium-chain acyl-[acyl-carrier-protein] hydrolase: Olah.
- Dodecanoyl-[acyl-carrier protein] => Dodecanoic acid. Dodecanoyl-[acyl-carrier protein] + H2O <=> Acyl-carrier protein + Dodecanoic acid (R04014, EC 3.1.2.21). Catalysed by medium-chain acyl-[acyl-carrier-protein] hydrolase: Olah.
- Tetradecanoyl-[acp] => Tetradecanoic acid. Tetradecanoyl-[acp] + H2O <=> Acyl-carrier protein + Tetradecanoic acid (R08159, EC 3.1.2.14). Catalysed by fatty acid synthase, animal type: Fasn.
- Hexadecanoyl-[acp] => Hexadecanoic acid. Hexadecanoyl-[acp] + H2O <=> Acyl-carrier protein + Hexadecanoic acid (R01706, EC 2.3.1.85). Catalysed by fatty acid synthase, animal type: Fasn.
- Malonyl-CoA + Acetyl-CoA => Long-chain fatty acid. Acetyl-CoA + n Malonyl-CoA + 2n NADPH + 2n H+ <=> Long-chain fatty acid + n CO2 + 2n NADP+ + (n+1) CoA + n H2O (R05188, EC 2.3.1.85). Catalysed by fatty acid synthase, animal type: Fasn.
- Long-chain fatty acid => Long-chain acyl-CoA. ATP + Long-chain fatty acid + CoA <=> AMP + Diphosphate + Long-chain acyl-CoA (R00390, EC 6.2.1.3). Catalysed by long-chain-fatty-acid---CoA ligase: Acsl1, Acsl5, Acsl6, Acsl4, Acsl3; long-chain-fatty-acid---CoA ligase: 100722851, 100723127, Acsbg1.
- Malonate => Malonyl-CoA. ATP + Malonate + CoA <=> AMP + Diphosphate + Malonyl-CoA (R12300, EC 6.2.1.76, 6.2.1.-). Catalysed by malonyl-CoA/methylmalonyl-CoA synthetase: Acsf3 (100729577).
- Long-chain acyl-[acyl-carrier protein] => Long-chain fatty acid. Long-chain acyl-[acyl-carrier protein] + H2O <=> Acyl-carrier protein + Long-chain fatty acid (R12329, EC 3.1.2.21). Catalysed by medium-chain acyl-[acyl-carrier-protein] hydrolase: Olah.

Other genes on the map
- Hsd17b8 (100736228): estradiol 17-beta-dehydrogenase 8 [K13370; EC 1.1.1.62, 1.1.1.239]

Name of this pathway: Fatty acid biosynthesis - Cavia porcellus (domestic guinea pig)
KEGG pathway cpoc00061
Class: Metabolism > Lipid metabolism

Modules complete in this genome
- beta-Oxidation, acyl-CoA synthesis (M00086)
- Fatty acid biosynthesis, initiation (M00082)
- Fatty acid biosynthesis, elongation (M00083)
- Fatty acid biosynthesis in mitochondria, animals (M00873)
